Threonine and Lysine Metabolism in Idiomarina atlantica MCCC 1A10513
Subsystem of EMBL GEMs Idiomarina atlantica MCCC 1A10513, a genome-scale metabolic model of Idiomarina atlantica MCCC 1A10513. It holds 13 reactions and 15 genes.
The model file names no subsystems; reactions are grouped by the subsystem or pathway that their identifiers have in BiGG, VMH, KEGG or MetaCyc, so a group may be only a fragment of its pathway.

- L-Aspartate + ATP ⇌ 4-Phospho-L-aspartate + ADP in the cytosol. Aspartate kinase (EC 2.7.2.4), encoded by WP_034733350.1 or WP_051986541.1.
- L-Aspartate 4-semialdehyde + Nicotinamide adenine dinucleotide phosphate + Phosphate ⇌ 4-Phospho-L-aspartate + H+ + Nicotinamide adenine dinucleotide phosphate - reduced in the cytosol. Aspartate-semialdehyde dehydrogenase (EC 1.2.1.11), encoded by WP_034732711.1.
- L-Allo-threonine + Nicotinamide adenine dinucleotide phosphate ⇌ L-2-Amino-3-oxobutanoate + H+ + Nicotinamide adenine dinucleotide phosphate - reduced in the cytosol. L-allo-threonine dehydrogenase (EC 1.1.1.381), encoded by WP_034729695.1 or WP_034730021.1 or WP_034734193.1.
- L-Homoserine + Nicotinamide adenine dinucleotide phosphate ⇌ L-Aspartate 4-semialdehyde + H+ + Nicotinamide adenine dinucleotide phosphate - reduced in the cytosol. Homoserine dehydrogenase (NADPH) (EC 1.1.1.3), encoded by WP_034733350.1 or WP_051986541.1.
- L-Aspartate 4-semialdehyde + Pyruvate → 2,3-Dihydrodipicolinate + H+ + 2 H2O in the cytosol. Dihydrodipicolinate synthase, encoded by WP_034729956.1.
- 2,3-Dihydrodipicolinate + H+ + Nicotinamide adenine dinucleotide phosphate - reduced → Nicotinamide adenine dinucleotide phosphate + 2,3,4,5-Tetrahydrodipicolinate in the cytosol. Dihydrodipicolinate reductase (NADPH) (EC 1.3.1.26), encoded by WP_034732613.1.
- H2O + Succinyl-CoA + 2,3,4,5-Tetrahydrodipicolinate → Coenzyme A + N-Succinyl-2-L-amino-6-oxoheptanedioate in the cytosol. Tetrahydrodipicolinate succinylase (EC 2.3.1.117), encoded by WP_034731767.1.
- 2-Oxoglutarate + N-Succinyl-LL-2,6-diaminoheptanedioate ⇌ L-Glutamate + N-Succinyl-2-L-amino-6-oxoheptanedioate in the cytosol. Succinyldiaminopimelate transaminase (EC 2.6.1.17), encoded by WP_034731018.1.
- ATP + L-Homoserine → ADP + H+ + O-Phospho-L-homoserine in the cytosol. Homoserine kinase (EC 2.7.1.39), encoded by WP_051986715.1.
- H2O + O-Phospho-L-homoserine → Phosphate + L-Threonine in the cytosol. Threonine synthase (EC 4.2.3.1), encoded by WP_034733351.1.
- H2O + N-Succinyl-LL-2,6-diaminoheptanedioate → LL-2,6-Diaminoheptanedioate + Succinate in the cytosol. Succinyl-diaminopimelate desuccinylase (EC 3.5.1.18), encoded by WP_034729953.1.
- LL-2,6-Diaminoheptanedioate ⇌ Meso-2,6-Diaminoheptanedioate in the cytosol. Diaminopimelate epimerase (EC 5.1.1.7), encoded by WP_081909728.1.
- Meso-2,6-Diaminoheptanedioate + H+ → CO2 + L-Lysine in the cytosol. Diaminopimelate decarboxylase (EC 4.1.1.20), encoded by WP_034730328.1.

Genes: WP_034732711.1, WP_034733350.1, WP_051986541.1, WP_034729695.1, WP_034730021.1, WP_034734193.1, WP_034730328.1, WP_081909728.1, WP_034732613.1, WP_034729956.1, WP_051986715.1, WP_034729953.1, WP_034731018.1, WP_034731767.1, WP_034733351.1